A pathway in Canis familiaris.

Steps of the pathway:
- Antigen -> Antigen
- Peptidoglycans -> TLR2
- TLR2 -> NFKB1
- NFKB1 drives transcription or translation of TNF
- TNF -> Inflammation (dashed line)
- Lipopolysaccarides => TLR4
- TLR4 -> NFKB1
- Flagellin => TLR5
- TLR5 -> NFKB1
- Peptidoglycan stimulates TLR2 (PMID 17332878)
- TLR2 stimulates NFKB1 (PMID 17332878)
- NFKB1 stimulates DNA
- MDP -> NOD2 (PMID 31886308)
- NOD2 -| NFKB1 (PMID 17332878, 31886308)
- cell stimulates IFNG
- cell stimulates IL12A
- cell stimulates IL18
- cell stimulates (B9D2 (TGFB1), IL6)
- cell stimulates [T-cell receptor signaling]
- cell stimulates B9D2 (TGFB1)
- cell stimulates IL4
- IFNG => IFNGR1
- IFNGR1 stimulates STAT1
- STAT1 stimulates DNA
- DNA stimulates TBX21
- TBX21 -| (IL5, IL4) (dashed line)
- TBX21 => IL12RB2 (dashed line)
- IL12A => (IL12RB2, IL12RB1) (PMID 33859636)
- (IL12RB2, IL12RB1) stimulates STAT4
- (IL12RB2, IL12RB1) stimulates DNA (dashed line)
- STAT4 stimulates IL2 (dashed line)
- IL2 stimulates Inhibition of activated Th2 cell (dashed line)
- DNA stimulates IL18RAP
- IL18RAP stimulates JUN (dashed line)
- IL18RAP stimulates NFKB1 (dashed line)
- JUN stimulates DNA
- DNA stimulates IFNG
- IFNG stimulates Tissue injury (dashed line)
- IFNG stimulates (NOD2, TLR2)
- (NOD2, TLR2) stimulates (TNF, IL6, IL1A)
- (TNF, IL6, IL1A) stimulates Crohn's disease (dashed line)
- IL18 => IL18RAP
- (B9D2 (TGFB1), IL6) stimulates (STAT3, SMAD2) (promoted by IL21; dashed line)
- (STAT3, SMAD2) stimulates DNA
- DNA stimulates IL21 (PMID 33859636)
- IL21 stimulates IL21R
- IL21R stimulates STAT3
- STAT3 stimulates DNA
- DNA stimulates (IL23R, IL12RB1) (dashed line)
- (IL23R, IL12RB1) stimulates STAT3 (PMID 33859636)
- DNA stimulates (RORA, RORC)
- (RORA, RORC) stimulates DNA
- DNA stimulates (IL17 (IL17F), IL22) (PMID 33859636, 18653729)
- B9D2 (TGFB1) stimulates FOXP3 [vesicle] (dashed line)
- IL4 => (IL2RG, IL4R)
- (IL2RG, IL4R) stimulates STAT6
- STAT6 stimulates DNA
- DNA stimulates GATA3
- GATA3 stimulates DNA
- GATA3 -| IFNG (dashed line)
- DNA stimulates IL4 (dashed line)
- DNA stimulates IL5
- DNA stimulates IL13
- IL13 stimulates Inhibition of activated Th1 cell (dashed line)
- DNA stimulates IL10
- cell stimulates IL18RAP (dashed line)
- cell -> cell (dashed line)
- cell stimulates FOXP3 [vesicle]
- cell -> Crohn's disease (dashed line)
- DLA-DMA stimulates TCR
- DLA-DMA -> IL23A (PMID 33859636)
- IL23A -> (IL23R, IL12RB1) (PMID 33859636)
- FOXP3 -| (RORA, RORC)
- vesicle stimulates IL13
- IL13 stimulates Ulcerative colitis (dashed line)
- vesicle stimulates (B9D2 (TGFB1), IL10)
- (B9D2 (TGFB1), IL10) stimulates Inhibition of IBD (dashed line)
- (NFATC1, MAF) stimulates DNA
- DNA stimulates IL4
- ? stimulates Ulcerative colitis (dashed line)

Gene products (43): NFKB1, IL18RAP, STAT1, IL5, IFNG, TNF, TBX21, STAT6, IL17F, IL23A, STAT3, IL2RG, IL12A, IL4, IL10, GATA3, TGFB1, FOXP3, IFNGR1, NOD2, IL6, DLA-DMA, RORA, TLR2, IL12RB2, TLR5, IL13, IL23R, STAT4, IL18, NFATC1, IL12RB1, TLR4, JUN, IL2, IL21, IL21R, IL1A, SMAD2, IL4R, MAF, RORC, IL22

Small molecules: Peptidoglycan, MDP

Pathway name: Inflammatory bowel disease signaling
Canis familiaris pathway, WikiPathways WP5198
This pathway was inferred from Homo sapiens pathway WP5198.gpml (WP5198_r142097) with a 100.0% conversion rate.
Classified as: signaling pathway involving second messengers; lymphocyte; T-helper 17 cell; altered cytokine mediated signaling pathway; colon macrophage; inflammatory bowel disease; colitis; immune system disease; interleukin-12 family mediated signaling pathway; colonic disease; ulcerative colitis; macrophage; disease pathway; T-helper 2 cell; Toll-like receptor signaling pathway; Crohn's disease; naive thymus-derived CD4-positive, alpha-beta T cell; T-helper 1 cell; interleukin-2 signaling pathway; professional antigen presenting cell

Pathway representing the inflammatory bowel disease showing steps leading to Crohn's disease and ulcerative colitis.

Linked pathways: T-cell receptor signaling; Nod-like receptor signaling; JAK/STAT signaling; Toll-like receptor signaling; Cytokine-cytokine receptor interaction
Diagram labels: INFLAMMATORY BOWEL DISEASE; Luminal bacteria (e.g. Enscherichia coli, Mycobacterium avium paratuberculosis); Intestinal wall; Th1 lymphocyte; Bacterial invasion; Increase frequency of Th17 cells; Antigen processing and presentation; Th17 lymphocyte; APC; Macrophage; TH0 cell; Th17 cell differentiation; NKT cell; Th2 lymphocyte; Treg cell
References:
- Schmitt H et al. (2021) Role of the IL23/IL17 Pathway in Crohn's Disease. Front Immunol. PMID 33859636
- Strober W et al. (2007) The fundamental basis of inflammatory bowel disease. J Clin Invest. PMID 17332878
- Kobayashi T et al. (2008) IL23 differentially regulates the Th1/Th17 balance in ulcerative colitis and Crohn's disease. Gut. PMID 18653729
- Guan Q (2019) A Comprehensive Review and Update on the Pathogenesis of Inflammatory Bowel Disease. J Immunol Res. PMID 31886308